# Cell cycle organisation > organelle division > plastid division > FtsZ ring placement > MinD-interacting factor (MCD1)

Organism: Brassica rapa
Source: MapMan bin assignment (PLAZA 5.0)

Genes assigned to this bin (1):
- BraA06t24791Z

Identifier: 13.6.1.2.2
Parent bin: Cell cycle organisation > organelle division > plastid division > FtsZ ring placement
